# RNA polymerase - Trichoderma asperellum
KEGG pathway tasp03020
Organism: Trichoderma asperellum (Eukaryotes > Fungi > Ascomycetes > Sordariomycetes)
Genes are placed on KEGG's reference pathway by orthology. The organism may not use every step.
Class: Genetic Information Processing > Transcription

Genes
- TrAFT101_011312 (36612987): DNA-directed RNA polymerase I subunit RPA1 [K02999; EC 2.7.7.6]
- TrAFT101_001022 (36617763): DNA-directed RNA polymerase I subunit RPA12 [K03000]
- ACR2 (36617268): DNA-directed RNA polymerase I subunit RPA2 [K03002; EC 2.7.7.6]
- TrAFT101_006267 (36616581): DNA-directed RNA polymerase I subunit RPA43 [K03004]
- TrAFT101_010008 (36610802): DNA-directed RNA polymerase I subunit RPA49 [K03005]
- TrAFT101_012027 (36618160): DNA-directed RNA polymerase II subunit RPB1 [K03006; EC 2.7.7.6]
- RPB10 (36608523): DNA-directed RNA polymerases I, II, and III subunit RPABC5 [K03007]
- TrAFT101_008815 (36614867): DNA-directed RNA polymerase II subunit RPB11 [K03008]
- TrAFT101_002201 (36617990): DNA-directed RNA polymerases I, II, and III subunit RPABC4 [K03009]
- RPB2 (36618852): DNA-directed RNA polymerase II subunit RPB2 [K03010; EC 2.7.7.6]
- TrAFT101_004983 (36610901): DNA-directed RNA polymerase II subunit RPB3 [K03011]
- TrAFT101_001307 (36607415): DNA-directed RNA polymerase II subunit RPB4 [K03012]
- TrAFT101_000994 (36618841): DNA-directed RNA polymerases I, II, and III subunit RPABC1 [K03013]
- TrAFT101_004320 (36611387): DNA-directed RNA polymerases I, II, and III subunit RPABC2 [K03014]
- TrAFT101_007158 (36617199): DNA-directed RNA polymerase II subunit RPB7 [K03015]
- TrAFT101_005164 (36608643): DNA-directed RNA polymerases I, II, and III subunit RPABC3 [K03016]
- RPB9 (36617560): DNA-directed RNA polymerase II subunit RPB9 [K03017]
- TrAFT101_000350 (36613194): DNA-directed RNA polymerase III subunit RPC1 [K03018; EC 2.7.7.6]
- TrAFT101_010250 (36617220): DNA-directed RNA polymerase III subunit RPC11 [K03019]
- TrAFT101_001864 (36616139): DNA-directed RNA polymerases I and III subunit RPAC2 [K03020]
- RPC2 (36612317): DNA-directed RNA polymerase III subunit RPC2 [K03021; EC 2.7.7.6]
- TrAFT101_010442 (36615397): DNA-directed RNA polymerase III subunit RPC8 [K03022]
- TrAFT101_005067 (36616611): DNA-directed RNA polymerase III subunit RPC3 [K03023]
- TrAFT101_002027 (36608004): DNA-directed RNA polymerase III subunit RPC7 [K03024]
- TrAFT101_005225 (36609185): DNA-directed RNA polymerase III subunit RPC6 [K03025]
- TrAFT101_008953 (36610134): DNA-directed RNA polymerase III subunit RPC4 [K03026]
- TrAFT101_003836 (36617617): DNA-directed RNA polymerases I and III subunit RPAC1 [K03027]
- TrAFT101_007334 (36619415): DNA-directed RNA polymerase III subunit RPC9 [K25304]
